Pathway: Peptidoglycan biosynthesis - Sulfitobacter dubius
KEGG pathway sdub00550
Organism: Sulfitobacter dubius (Prokaryotes > Bacteria > Alphaproteobacteria > Sulfitobacter)
Projected from a reference pathway through KEGG orthologs, so not all of it need apply to this organism.
Only part of this genome's gene assignments is listed here.
Class: Metabolism > Glycan biosynthesis and metabolism

[Reactions]
* UDP-N-acetyl-alpha-D-glucosamine => UDP-N-acetyl-3-(1-carboxyvinyl)-D-glucosamine. Phosphoenolpyruvate + UDP-N-acetyl-alpha-D-glucosamine <=> UDP-N-acetyl-3-(1-carboxyvinyl)-D-glucosamine + Orthophosphate (R00660, EC 2.5.1.7). Catalysed by UDP-N-acetylglucosamine 1-carboxyvinyltransferase: murA (R1T39_13470).
* UDP-N-acetyl-3-(1-carboxyvinyl)-D-glucosamine => UDP-N-acetylmuramate. UDP-N-acetylmuramate + NAD+ <=> UDP-N-acetyl-3-(1-carboxyvinyl)-D-glucosamine + NADH + H+ (R03191, EC 1.3.1.98). Catalysed by UDP-N-acetylmuramate dehydrogenase: murB (R1T39_05705).
* UDP-N-acetylmuramate => UDP-N-acetylmuramoyl-L-alanine. ATP + UDP-N-acetylmuramate + L-Alanine <=> ADP + Orthophosphate + UDP-N-acetylmuramoyl-L-alanine (R03193, EC 6.3.2.8). Catalysed by UDP-N-acetylmuramate--alanine ligase: murC (R1T39_05725).
* UDP-N-acetylmuramoyl-L-alanine => UDP-N-acetylmuramoyl-L-alanyl-D-glutamate. ATP + UDP-N-acetylmuramoyl-L-alanine + D-Glutamate <=> ADP + Orthophosphate + UDP-N-acetylmuramoyl-L-alanyl-D-glutamate (R02783, EC 6.3.2.9). Catalysed by UDP-N-acetylmuramoylalanine--D-glutamate ligase: murD (R1T39_05750).
* UDP-N-acetylmuramoyl-L-alanyl-gamma-D-glutamyl-L-lysine + D-Alanyl-D-alanine => UDPMurNAc(oyl-L-Ala-D-gamma-Glu-L-Lys-D-Ala-D-Ala). ATP + UDP-N-acetylmuramoyl-L-alanyl-gamma-D-glutamyl-L-lysine + D-Alanyl-D-alanine <=> ADP + Orthophosphate + UDPMurNAc(oyl-L-Ala-D-gamma-Glu-L-Lys-D-Ala-D-Ala) (R04573, EC 6.3.2.10). Catalysed by UDP-N-acetylmuramoyl-tripeptide--D-alanyl-D-alanine ligase: murF (R1T39_05765).
* UDPMurNAc(oyl-L-Ala-D-gamma-Glu-L-Lys-D-Ala-D-Ala) + di-trans,poly-cis-Undecaprenyl phosphate => MurAc(oyl-L-Ala-D-gamma-Glu-L-Lys-D-Ala-D-Ala)-diphospho-undecaprenol. UDPMurNAc(oyl-L-Ala-D-gamma-Glu-L-Lys-D-Ala-D-Ala) + di-trans,poly-cis-Undecaprenyl phosphate <=> UMP + MurAc(oyl-L-Ala-D-gamma-Glu-L-Lys-D-Ala-D-Ala)-diphospho-undecaprenol (R05629, EC 2.7.8.13). Catalysed by phospho-N-acetylmuramoyl-pentapeptide-transferase: mraY (R1T39_05760).
* UDP-N-acetylmuramoyl-L-alanyl-gamma-D-glutamyl-meso-2,6-diaminopimelate + D-Alanyl-D-alanine => UDP-N-acetylmuramoyl-L-alanyl-D-glutamyl-6-carboxy-L-lysyl-D-alanyl-D-alanine. ATP + UDP-N-acetylmuramoyl-L-alanyl-gamma-D-glutamyl-meso-2,6-diaminopimelate + D-Alanyl-D-alanine <=> ADP + Orthophosphate + UDP-N-acetylmuramoyl-L-alanyl-D-glutamyl-6-carboxy-L-lysyl-D-alanyl-D-alanine (R04617, EC 6.3.2.10). Catalysed by UDP-N-acetylmuramoyl-tripeptide--D-alanyl-D-alanine ligase: murF.
* UDP-N-acetylmuramoyl-L-alanyl-D-glutamyl-6-carboxy-L-lysyl-D-alanyl-D-alanine + di-trans,poly-cis-Undecaprenyl phosphate => Undecaprenyl-diphospho-N-acetylmuramoyl-L-alanyl-D-glutamyl-meso-2,6-diaminopimeloyl-D-alanyl-D-alanine. UDP-N-acetylmuramoyl-L-alanyl-D-glutamyl-6-carboxy-L-lysyl-D-alanyl-D-alanine + di-trans,poly-cis-Undecaprenyl phosphate <=> UMP + Undecaprenyl-diphospho-N-acetylmuramoyl-L-alanyl-D-glutamyl-meso-2,6-diaminopimeloyl-D-alanyl-D-alanine (R05630, EC 2.7.8.13). Catalysed by phospho-N-acetylmuramoyl-pentapeptide-transferase: mraY.
* UDP-N-acetyl-3-(1-carboxyvinyl)-D-glucosamine => UDP-N-acetylmuramate. UDP-N-acetylmuramate + NADP+ <=> UDP-N-acetyl-3-(1-carboxyvinyl)-D-glucosamine + NADPH + H+ (R03192, EC 1.3.1.98). Catalysed by UDP-N-acetylmuramate dehydrogenase: murB.
* D-Alanine <=> D-Alanyl-D-alanine. ATP + 2 D-Alanine <=> ADP + Orthophosphate + D-Alanyl-D-alanine (R01150, EC 6.3.2.4). Catalysed by D-alanine-D-alanine ligase: R1T39_05700.
* trans,trans-Farnesyl diphosphate => di-trans,poly-cis-Undecaprenyl diphosphate. trans,trans-Farnesyl diphosphate + 8 Isopentenyl diphosphate <=> di-trans,poly-cis-Undecaprenyl diphosphate + 8 Diphosphate (R06447, EC 2.5.1.31). Catalysed by undecaprenyl diphosphate synthase: uppS (R1T39_04180).
* di-trans,poly-cis-Undecaprenyl diphosphate => di-trans,poly-cis-Undecaprenyl phosphate. di-trans,poly-cis-Undecaprenyl diphosphate + H2O <=> di-trans,poly-cis-Undecaprenyl phosphate + Orthophosphate (R05627, EC 3.6.1.27). Catalysed by undecaprenyl-diphosphatase: R1T39_11445.

[Other genes on the map]
* R1T39_05775: penicillin-binding protein 2 [K03587; EC 3.4.16.4]
* ftsW (R1T39_05735): putative lipid II flippase FtsW [K03588; EC 2.4.99.28]
* mtgA (R1T39_11465): peptidoglycan glycosyltransferase [K03814; EC 2.4.99.28]
* mrdA (R1T39_12895): penicillin-binding protein 2 [K05515; EC 3.4.16.4]
* rodA (R1T39_12890): rod shape-determining protein RodA [K05837; EC 2.4.99.28]
* dacB (R1T39_13090): serine-type D-Ala-D-Ala carboxypeptidase/endopeptidase (penicillin-binding protein 4) [K07259; EC 3.4.16.4, 3.4.21.-]
